# Nucleotide metabolism > purines > salvage pathway > adenosine kinase

Organism: Arabidopsis thaliana
Source: MapMan bin assignment (Mercator4 X4, Ensembl Plants 39)

Genes assigned to this bin (2):
- ADK1
- ADK2 (adenosine kinase 2)

Identifier: 6.1.4.3
Parent bin: Nucleotide metabolism > purines > salvage pathway
